One subsystem of EMBL GEMs Chryseobacterium indologenes CI 885, a genome-scale metabolic model of Chryseobacterium indologenes CI 885: 110 reactions and 93 genes.
The model file names no subsystems; reactions are grouped by the subsystem or pathway that their identifiers have in BiGG, VMH, KEGG or MetaCyc, so a group may be only a fragment of its pathway.

reaction | equation | compartment | EC | gene rule | PMID
4-amino-2-methyl-5-phosphomethylpyrimidine synthetase | 5-amino-1-(5-phospho-D-ribosyl)imidazole + H2O -> 4-Amino-2-methyl-5-phosphomethylpyrimidine + 2 Formate + 4 H+ | cytosol | - | WP_062698680.1 | -
Phosphomethylpyrimidine kinase | 4-Amino-2-methyl-5-phosphomethylpyrimidine + ATP -> 2-Methyl-4-amino-5-hydroxymethylpyrimidine diphosphate + ADP | cytosol | 2.7.4.7 | WP_062701131.1 | -
Thiamine-phosphate diphosphorylase | 2-Methyl-4-amino-5-hydroxymethylpyrimidine diphosphate + 4-Methyl-5-(2-phosphoethyl)-thiazole + H+ -> Diphosphate + Thiamin monophosphate | cytosol | 2.5.1.3 | WP_062698678.1 or WP_062701131.1 or WP_062701133.1 | -
Thiamine-phosphate kinase | ATP + Thiamin monophosphate -> ADP + Thiamine diphosphate | cytosol | 2.7.4.16 | WP_062700666.1 | -
Acidphosphatase | 2 H2O + Thiamine diphosphate -> H+ + 2 Phosphate + Thiamin | cytosol | 3.1.3.2 | - | -
4-amino-2-methyl-5-phosphomethylpyrimidine synthetase | 5-amino-1-(5-phospho-D-ribosyl)imidazole + H2O + NAD+ -> 4-Amino-2-methyl-5-phosphomethylpyrimidine + 2 Formate + 3 H+ + NADH | cytosol | - | WP_062698680.1 | -
Aspartate 1-decarboxylase | L-Aspartate + H+ -> Beta-Alanine + CO2 | cytosol | 4.1.1.15 | WP_062702848.1 | -
Pantothenate synthase | Beta-Alanine + ATP + (R)-Pantoate -> AMP + H+ + (R)-Pantothenate + Diphosphate | cytosol | 6.3.2.1 | WP_062700981.1 | -
Pantothenate kinase | ATP + (R)-Pantothenate -> D-4'-Phosphopantothenate + ADP + H+ | cytosol | 2.7.1.33 | WP_062698243.1 or WP_062700027.1 | -
Phosphopantothenate-cysteine ligase | D-4'-Phosphopantothenate + CTP + L-Cysteine -> N-((R)-4-Phosphopantothenoyl)-L-cysteine + CMP + H+ + Diphosphate | cytosol | 6.3.2.5 | WP_062698820.1 | -
Phosphopantothenoylcysteine decarboxylase | N-((R)-4-Phosphopantothenoyl)-L-cysteine + H+ -> CO2 + Pantetheine 4'-phosphate | cytosol | 4.1.1.36 | WP_062698820.1 | -
Pantetheine-phosphate adenylyltransferase | ATP + H+ + Pantetheine 4'-phosphate -> Dephospho-CoA + Diphosphate | cytosol | 2.7.7.3 | WP_007844215.1 | -
Dephospho-CoA kinase | ATP + Dephospho-CoA -> ADP + CoA + H+ | cytosol | 2.7.1.24 | WP_062702367.1 | -
L-aspartate oxidase | L-Aspartate + Fumarate -> H+ + Iminoaspartate + Succinate | cytosol | 1.5.99 | - | -
Quinolinate synthase | Dihydroxyacetone phosphate + Iminoaspartate -> 2 H2O + Phosphate + Quinolinate | cytosol | 2.5.1.72 | WP_062697752.1 | -
Nicotinate-nucleotide diphosphorylase (carboxylating) | 2 H+ + 5-Phospho-alpha-D-ribose 1-diphosphate + Quinolinate -> CO2 + Nicotinate D-ribonucleotide + Diphosphate | cytosol | 2.4.2.19 | WP_062698074.1 | -
Biotin synthase (ala-L producing) | L-Cysteine + Dethiobiotin -> L-Alanine + Biotin + 2 H+ | cytosol | - | WP_062699580.1 | -
Alanine transaminase | L-Alanine + Pyridoxal 5'-phosphate -> Pyridoxamine 5'-phosphate + Pyruvate | cytosol | - | WP_062701943.1 | -
Hypothetical enyme | H2O + Pyridoxamine 5'-phosphate -> Phosphate + Pyridoxamine | cytosol | 3.1.3.74 | - | -
Pyridoxamine 5'-phosphate oxidase | H2O + O2 + Pyridoxamine 5'-phosphate -> Hydrogen peroxide + Ammonium + Pyridoxal 5'-phosphate | cytosol | 1.4.3.5 | WP_062697074.1 or WP_062702844.1 | -
D-alanine transaminase | D-Alanine + Pyridoxal 5'-phosphate -> Pyridoxamine 5'-phosphate + Pyruvate | cytosol | - | WP_062701943.1 | -
1-deoxy-D-xylulose 5-phosphate synthase | Glyceraldehyde 3-phosphate + H+ + Pyruvate -> CO2 + 1-deoxy-D-xylulose 5-phosphate | cytosol | 2.2.1.7 | - | -
Pyridoxine 5'-phosphate synthase | 1-deoxy-D-xylulose 5-phosphate + NAD+ + O-Phospho-4-hydroxy-L-threonine -> CO2 + H+ + 2 H2O + NADH + Pyridoxine 5'-phosphate + Phosphate | cytosol | - | WP_062696857.1 and WP_062702439.1 | -
Pyridoxine 5'-phosphate oxidase | O2 + Pyridoxine 5'-phosphate -> Hydrogen peroxide + Pyridoxal 5'-phosphate | cytosol | 1.4.3.5 | WP_062697074.1 or WP_062702844.1 | -
Thiazole phosphate synthesis | ATP + Dehydroglycine + 1-deoxy-D-xylulose 5-phosphate + H+ + IscS with bound sulfur + NADPH -> 4-Methyl-5-(2-phosphoethyl)-thiazole + AMP + CO2 + 2 H2O + IscS sulfur acceptor protein + NADP+ + Diphosphate | cytosol | - | - | -
ISC Cysteine desulfuration | L-Cysteine + IscS sulfur acceptor protein -> L-Alanine + IscS with bound sulfur | cytosol | - | WP_062702751.1 | -
ISC [2Fe-2S] regeneration | [2Fe-1S] desulfurated iron-sulfur cluster + IscS with bound sulfur + IscU scaffold protein -> 4 H+ + IscS sulfur acceptor protein + IscU with bound [2Fe-2S] cluster | cytosol | - | WP_002977212.1 and WP_062702751.1 | -
ISC [2Fe-2S] Synthesis II | FADH2 + 2 Fe2+ + 2 IscS with bound sulfur + IscU with bound [2Fe-2S] cluster -> FAD + 6 H+ + 2 IscS sulfur acceptor protein + IscU with two bound [2Fe-2S] clusters | cytosol | - | WP_002977212.1 and WP_062702751.1 | -
ISC [4Fe-4S] Reduction | FADH2 + 2 H+ + IscU with two bound [2Fe-2S] clusters -> FAD + IscU with bound [4Fe-4S] cluster | cytosol | - | WP_002977212.1 and WP_062702751.1 | -
ISC [4Fe-4S] Transfer | 4 H+ + IscU with bound [4Fe-4S] cluster -> [4Fe-4S] iron-sulfur cluster + IscU scaffold protein | cytosol | - | WP_002977212.1 and WP_062702751.1 | -
Lipoate synthase | [4Fe-4S] iron-sulfur cluster + 2 S-Adenosyl-L-methionine + H+ + NAD+ + Octanoate (protein bound) -> [2Fe-2S] iron-sulfur cluster + 2 5'-Deoxyadenosine + 2 Fe2+ + Lipoate (protein bound) + 2 L-Methionine + NADH | cytosol | - | WP_062703041.1 | -
Biotin synthase | [2Fe-2S] iron-sulfur cluster + S-Adenosyl-L-methionine + Dethiobiotin -> [2Fe-1S] desulfurated iron-sulfur cluster + Biotin + 5'-Deoxyadenosine + H+ + L-Methionine | cytosol | - | WP_062699580.1 | -
SUF [2Fe-2S] regeneration | [2Fe-1S] desulfurated iron-sulfur cluster + ATP + H2O + SufBCD scaffold complex + SufSE with bound sulfur -> ADP + 5 H+ + Phosphate + SufBCD with bound [2Fe-2S] cluster + SufSE sulfur acceptor complex | cytosol | - | WP_062698280.1 and WP_062698341.1 and WP_062698345.1 and WP_062698488.1 and WP_062700586.1 | -
SUF [2Fe-2S] Transfer | 4 H+ + SufBCD with bound [2Fe-2S] cluster -> [2Fe-2S] iron-sulfur cluster + SufBCD scaffold complex | cytosol | - | - | -
SUF Cysteine desulfuration | L-Cysteine + SufSE sulfur acceptor complex -> L-Alanine + SufSE with bound sulfur | cytosol | - | WP_062698280.1 and WP_062700586.1 | -
Biotin synthase | Dethiobiotin + 2 Sulfur <-> Biotin + Hydrogen sulfide | cytosol | 2.8.1.6 | - | -
5'-deoxyadenosine nuclosidase | 5'-Deoxyadenosine + H2O -> 5'-deoxyribose + Adenine | cytosol | - | - | -
Ferrochelatase | Fe2+ + Protoporphyrin -> 2 H+ + Protoheme | cytosol | 4.99.1.1 | WP_062696342.1 | -
Sirohydrochlorin ferrochelatase | Fe2+ + Sirohydrochlorin -> 3 H+ + Siroheme | cytosol | 4.99.1.4 | WP_062699498.1 or WP_062699823.1 | -
ISC [2Fe-2S] Transfer | 4 H+ + IscU with bound [2Fe-2S] cluster -> [2Fe-2S] iron-sulfur cluster + IscU scaffold protein | cytosol | - | WP_002977212.1 and WP_062702751.1 | -
Biotin synthase | S-Adenosyl-L-methionine + Dethiobiotin + Sulfur -> Biotin + 5'-Deoxyadenosine + H+ + L-Methionine | cytosol | 2.8.1.6 | WP_062699580.1 | -
Chorismate pyruvate lyase | Chorismate -> 4-Hydroxybenzoate + Pyruvate | cytosol | 4.1.3.40 | WP_062698916.1 | -
3,4-Dihydroxy-2-butanone-4-phosphate synthase | D-Ribulose 5-phosphate -> 3,4-dihydroxy-2-butanone 4-phosphate + Formate + H+ | cytosol | 4.1.99.12 | WP_062697454.1 or WP_062697808.1 or WP_062701604.1 | -
Riboflavin synthase | 4-(1-D-Ribitylamino)-5-aminouracil + 3,4-dihydroxy-2-butanone 4-phosphate -> 6,7-Dimethyl-8-(1-D-ribityl)lumazine + 2 H2O + Phosphate | cytosol | 2.5.1.78 | WP_062698324.1 or WP_062702437.1 or (WP_062698324.1 and WP_062702437.1) | -
Riboflavin synthase | 2 6,7-Dimethyl-8-(1-D-ribityl)lumazine -> 4-(1-D-Ribitylamino)-5-aminouracil + Riboflavin | cytosol | 2.5.1.9 | WP_062698324.1 or WP_062702437.1 or (WP_062698324.1 and WP_062702437.1) | -
Flavin reductase | H+ + NADPH + Riboflavin -> NADP+ + Reduced riboflavin | cytosol | 1.5.1.41 | WP_062698070.1 | -
Flavin reductase (NAD) | H+ + NADH + Riboflavin -> NAD+ + Reduced riboflavin | cytosol | 1.5.1.41 | WP_062698070.1 | -
Riboflavin kinase | ATP + Riboflavin -> ADP + FMN + H+ | cytosol | 2.7.1.26 | WP_062699880.1 | -
FMN adenylyltransferase | ATP + FMN + H+ -> FAD + Diphosphate | cytosol | 2.7.7.2 | WP_062699880.1 | -
FMN reductase | FMN + H+ + NADH -> Reduced FMN + NAD+ | cytosol | 1.5.1.42 | WP_062696725.1 | -
Erythrose 4-phosphate dehydrogenase | D-Erythrose 4-phosphate + H2O + NAD+ <-> 4-Phospho-D-erythronate + 2 H+ + NADH | cytosol | 1.2.1.72 | WP_062697648.1 | -
Erythronate 4-phosphate (4per) dehydrogenase | 4-Phospho-D-erythronate + NAD+ <-> H+ + NADH + 2-Oxo-3-hydroxy-4-phosphobutanoate | cytosol | 1.1.1.290 | WP_062698652.1 | -
O-Phospho-4-hydroxy-L-threonine:2-oxoglutarate aminotransferase | L-Glutamate + 2-Oxo-3-hydroxy-4-phosphobutanoate <-> 2-Oxoglutarate + O-Phospho-4-hydroxy-L-threonine | cytosol | 2.6.1.52 | - | -
GDP diphosphokinase | ATP + GDP -> AMP + H+ + Guanosine 3',5'-bis(diphosphate) | cytosol | 2.7.6.5 | WP_062697218.1 or WP_062699225.1 | -
Guanosine-3',5'-bis(diphosphate) 3'-diphosphatase | H2O + Guanosine 3',5'-bis(diphosphate) -> GDP + Diphosphate | cytosol | 3.1.7.2 | WP_062699225.1 or WP_062702107.1 | -
Glutathione oxidoreductase | Oxidized glutathione + H+ + NADPH <-> 2 Reduced glutathione + NADP+ | cytosol | 1.8.1.7 | - | -
Glutathione hydralase (periplasmic) | Reduced glutathione + H2O -> Cys-Gly + L-Glutamate | periplasm | 3.4.19, 3.4.19.13 | WP_062697032.1 | -
GTP cyclohydrolase I | GTP + H2O -> 2-Amino-4-hydroxy-6-(erythro-1,2,3-trihydroxypropyl)dihydropteridine triphosphate + Formate + H+ | cytosol | 3.5.4.16 | WP_062700950.1 | -
Dihydroneopterin triphosphate pyrophosphatase | 2-Amino-4-hydroxy-6-(erythro-1,2,3-trihydroxypropyl)dihydropteridine triphosphate + H2O -> Dihydroneopterin monophosphate + H+ + Diphosphate | cytosol | 3.6.1.67 | WP_062696564.1 or WP_062698695.1 or WP_062700203.1 | -
Dihydroneopterin monophosphate dephosphorylase | Dihydroneopterin monophosphate + H2O -> Dihydroneopterin + Phosphate | cytosol | 3.6.1.- | WP_062698695.1 or WP_062700203.1 | -
Dihydroneopterin aldolase reversible | Dihydroneopterin <-> 6-hydroxymethyl dihydropterin + Glycolaldehyde | cytosol | 4.1.2.25 | WP_062697747.1 or WP_062700235.1 | -
6-hydroxymethyl-dihydropterin pyrophosphokinase | 6-hydroxymethyl dihydropterin + ATP -> 6-hydroxymethyl-dihydropterin pyrophosphate + AMP + H+ | cytosol | 2.7.6.3 | - | -
Dihydropteroate synthase | 4-Aminobenzoate + 6-hydroxymethyl-dihydropterin pyrophosphate -> Dihydropteroate + Diphosphate | cytosol | 2.5.1.15 | WP_062696633.1 | -
Dihydrofolate synthase | ATP + Dihydropteroate + L-Glutamate -> ADP + 7,8-Dihydrofolate + H+ + Phosphate | cytosol | 6.3.2.17 | WP_062696633.1 or WP_062700597.1 | -
Dihydrofolate reductase | 7,8-Dihydrofolate + H+ + NADPH <-> NADP+ + 5,6,7,8-Tetrahydrofolate | cytosol | 1.5.1.3 | WP_062702072.1 or WP_062703302.1 | -
GTP cyclohydrolase II (25drapp) | GTP + 3 H2O -> 2,5-Diamino-6-(ribosylamino)-4-(3H)-pyrimidinone 5'-phosphate + Formate + 2 H+ + Diphosphate | cytosol | 3.5.4.25 | WP_062697808.1 or WP_062701604.1 | -
Diaminohydroxyphosphoribosylaminopryrimidine deaminase (25drapp) | 2,5-Diamino-6-(ribosylamino)-4-(3H)-pyrimidinone 5'-phosphate + H+ + H2O -> 5-Amino-6-(5'-phosphoribosylamino)uracil + Ammonium | cytosol | 3.5.4.26 | WP_062702173.1 | -
5-amino-6-(5-phosphoribosylamino)uracil reductase | 5-Amino-6-(5'-phosphoribosylamino)uracil + H+ + NADPH -> 5-Amino-6-(5'-phosphoribitylamino)uracil + NADP+ | cytosol | 1.1.1.193 | WP_062702173.1 or (WP_062698324.1 and WP_062702437.1) | -
Pyrimidine phosphatase | 5-Amino-6-(5'-phosphoribitylamino)uracil + H2O -> 4-(1-D-Ribitylamino)-5-aminouracil + Phosphate | cytosol | 3.1.3.- | WP_062698324.1 and WP_062702437.1 | -
GTP diphosphokinase | ATP + GTP -> AMP + Guanosine 3'-diphosphate 5'-triphosphate + H+ | cytosol | 2.7.6.5 | WP_062697218.1 or WP_062699225.1 | -
Guanosine 3'-diphosphate 5'-triphosphate 3'-diphosphatase | Guanosine 3'-diphosphate 5'-triphosphate + H2O -> GTP + Diphosphate | cytosol | 3.1.7.2 | WP_062699225.1 or WP_062702107.1 | -
Hydroxyethylthiazole kinase | 4-Methyl-5-(2-hydroxyethyl)-thiazole + ATP -> 4-Methyl-5-(2-phosphoethyl)-thiazole + ADP + H+ | cytosol | 2.7.1.50 | WP_062701256.1 | -
Hydroxymethylpyrimidine kinase (ATP) | 4-Amino-5-hydroxymethyl-2-methylpyrimidine + ATP -> 4-Amino-2-methyl-5-phosphomethylpyrimidine + ADP + H+ | cytosol | 2.7.1.49 | WP_062701131.1 | -
Isochorismate synthase | Chorismate <-> Isochorismate | cytosol | 5.4.4.2 | WP_062696838.1 | -
Isopentenyl-diphosphate D-isomerase | Isopentenyl diphosphate <-> Dimethylallyl diphosphate | cytosol | 5.3.3.2 | WP_062697063.1 | -
Dimethylallyltranstransferase | Dimethylallyl diphosphate + Isopentenyl diphosphate -> Geranyl diphosphate + Diphosphate | cytosol | 2.5.1.1 | WP_062696456.1 or WP_062696871.1 | -
Geranyltranstransferase | Geranyl diphosphate + Isopentenyl diphosphate -> Farnesyl diphosphate + Diphosphate | cytosol | 2.5.1.10 | WP_062696346.1 or WP_062696456.1 or WP_062696871.1 | -
Octaprenyl pyrophosphate synthase | Farnesyl diphosphate + 5 Isopentenyl diphosphate -> All-trans-Octaprenyl diphosphate + 5 Diphosphate | cytosol | 2.5.1.90 | WP_062696456.1 | -
1,4-dihydroxy-2-naphthoate octaprenyltransferase | 1,4-Dihydroxy-2-naphthoate + All-trans-Octaprenyl diphosphate -> 2-Demethylmenaquinone 8 + CO2 + H+ + Diphosphate | cytosol | - | WP_062699931.1 | -
S-adenosylmethione:2-demethylmenaquinone methyltransferase | 2-Demethylmenaquinone 8 + S-Adenosyl-L-methionine -> S-Adenosyl-L-homocysteine + H+ + Menaquinone 8 | cytosol | - | WP_062699118.1 | -
1,4-dihydroxy-2-naphthoate octaprenyltransferase | 1,4-Dihydroxy-2-naphthoate + H+ + All-trans-Octaprenyl diphosphate -> 2-Demethylmenaquinol 8 + CO2 + Diphosphate | cytosol | 2.5.1.74 | WP_062699931.1 | -
S-adenosylmethione:2-demthylmenaquinole methyltransferase (menaquinone 8) | 2-Demethylmenaquinol 8 + S-Adenosyl-L-methionine -> S-Adenosyl-L-homocysteine + H+ + Menaquinol 8 | cytosol | 2.1.1.163 | WP_062696443.1 or WP_062697040.1 or WP_062699118.1 | -
Undecaprenyl diphosphate synthase | Farnesyl diphosphate + 8 Isopentenyl diphosphate -> 8 Diphosphate + Undecaprenyl diphosphate | cytosol | 2.5.1, 2.5.1.31, 2.5.1. | WP_062698944.1 | -
Lipoyl(octanoyl) transferase | H+ + Octanoyl-ACP (n-C8:0ACP) -> Acyl carrier protein + Octanoate (protein bound) | cytosol | - | WP_062697010.1 | -
3-methyl-2-oxobutanoate hydroxymethyltransferase | 3-Methyl-2-oxobutanoate + H2O + 5,10-Methylenetetrahydrofolate -> 2-Dehydropantoate + 5,6,7,8-Tetrahydrofolate | cytosol | 2.1.2.11 | WP_062698690.1 | -
2-dehydropantoate 2-reductase | 2-Dehydropantoate + H+ + NADPH -> NADP+ + (R)-Pantoate | cytosol | 1.1.1.169 | - | -
NAD diphosphatase | H2O + NAD+ -> AMP + 2 H+ + NMN | cytosol | 3.6.1.9 | WP_062698647.1 or WP_062702658.1 | -
Nicotinamide-nucleotide adenylyltransferase | ATP + H+ + NMN -> NAD+ + Diphosphate | cytosol | 2.7.7.18 | WP_062700897.1 | -
NAD kinase | ATP + NAD+ -> ADP + H+ + NADP+ | cytosol | 2.7.1.23 | WP_062700632.1 | -
NAD synthase (nh3) | ATP + Deamino-NAD+ + Ammonium -> AMP + H+ + NAD+ + Diphosphate | cytosol | 6.3.1.5 | WP_062696743.1 | -
Nmn hydrolysis | H2O + NMN -> Phosphate + N Ribosylnicotinamide C11H15N2O5 | extracellular space | 3.1.3.5 | WP_062699494.1 | -
Nicotinamidase | H2O + Nicotinamide -> Nicotinate + Ammonium | cytosol | 3.5.1.19 | WP_062699664.1 | -
Pyridoxal kinase | ATP + Pyridoxal -> ADP + H+ + Pyridoxal 5'-phosphate | cytosol | 2.7.1.35 | - | -
Ribosylnicotinamide kinase | ATP + N Ribosylnicotinamide C11H15N2O5 -> ADP + H+ + NMN | cytosol | 2.7.1.22 | WP_062703184.1 | -
O-succinylbenzoate-CoA synthase | 2-Succinyl-6-hydroxy-2,4-cyclohexadiene-1-carboxylate -> H2O + O-Succinylbenzoate | cytosol | 4.2.1.113 | WP_062696811.1 | -
O-succinylbenzoate-CoA ligase | ATP + CoA + O-Succinylbenzoate -> AMP + Diphosphate + O-Succinylbenzoyl-CoA | cytosol | 6.2.1.26 | WP_062697636.1 | -
Naphthoate synthase | O-Succinylbenzoyl-CoA -> CoA + 1,4-Dihydroxy-2-naphthoate | cytosol | 4.1.3.36 | WP_062699933.1 | -
Tyrosine lyase | S-Adenosyl-L-methionine + NADPH + L-Tyrosine -> P-Cresol + 5'-Deoxyadenosine + Dehydroglycine + H+ + L-Methionine + NADP+ | cytosol | 4.1.99.19 | WP_062698675.1 | -
Coproporphyrinogen oxidase (O2 required) | Coproporphyrinogen III + 2 H+ + O2 -> 2 CO2 + 2 H2O + Protoporphyrinogen IX | cytosol | 1.3.3.3 | WP_082377239.1 | -
Protoporphyrinogen oxidase (aerobic) | 1.5 O2 + Protoporphyrinogen IX -> 3 H2O + Protoporphyrin | cytosol | 1.3.3.4 | WP_062696010.1 or WP_062696986.1 | -
Oxygen Independent coproporphyrinogen-III oxidase | 2 S-Adenosyl-L-methionine + Coproporphyrinogen III -> 2 CO2 + 2 5'-Deoxyadenosine + 2 L-Methionine + Protoporphyrinogen IX | cytosol | 1.3.99.22 | WP_062697185.1 | -
Glutamate-1-semialdehyde aminotransferase | L-Glutamate 1-semialdehyde <-> 5-Amino-4-oxopentanoate | cytosol | 5.4.3.8 | WP_062702997.1 | -
Porphobilinogen synthase | 2 5-Amino-4-oxopentanoate -> H+ + 2 H2O + Porphobilinogen | cytosol | 4.2.1.24 | WP_062701856.1 | -
Hydroxymethylbilane synthase | H2O + 4 Porphobilinogen -> Hydroxymethylbilane + 4 Ammonium | cytosol | 4.3.1.8 | WP_062698272.1 | -
Uroporphyrinogen-III synthase | Hydroxymethylbilane -> H2O + Uroporphyrinogen III | cytosol | 4.2.1.75 | WP_062698274.1 or WP_062699498.1 | -
Uroporphyrinogen methyltransferase | 2 S-Adenosyl-L-methionine + Uroporphyrinogen III -> 2 S-Adenosyl-L-homocysteine + Dihydrosirohydrochlorin + H+ | cytosol | 2.1.1.107 | WP_062699498.1 or WP_062699823.1 | -
Sirohydrochlorin dehydrogenase (NAD) | Dihydrosirohydrochlorin + NAD+ -> H+ + NADH + Sirohydrochlorin | cytosol | 1.3.1.76 | WP_062699498.1 or WP_062699823.1 | -
Uroporphyrinogen decarboxylase (uroporphyrinogen III) | 4 H+ + Uroporphyrinogen III -> 4 CO2 + Coproporphyrinogen III | cytosol | 4.1.1.37 | WP_062698276.1 | -
Glutamyl-tRNA reductase | L-Glutamyl-tRNA(Glu) + H+ + NADPH -> L-Glutamate 1-semialdehyde + NADP+ + TRNA (Glu) | cytosol | 1.2.1.70 | WP_062698270.1 | -
Glutamyl-tRNA synthetase | ATP + L-Glutamate + TRNA (Glu) -> AMP + L-Glutamyl-tRNA(Glu) + Diphosphate | cytosol | 6.1.1.24 | WP_062702475.1 | -

Genes: WP_062701943.1, WP_062696443.1, WP_062697040.1, WP_062699118.1, WP_062698680.1, WP_062702173.1, WP_062698324.1, WP_062702437.1, WP_062702848.1, WP_062699580.1, WP_062698916.1, WP_082377239.1, WP_062697185.1, WP_062697454.1, WP_062697808.1, WP_062701604.1, WP_062702072.1, WP_062703302.1, WP_062696633.1, WP_062700597.1, WP_062699931.1, WP_062697747.1, WP_062700235.1, WP_062696456.1, WP_062696871.1, WP_062698695.1, WP_062700203.1, WP_062696564.1, WP_062702367.1, WP_062697648.1, WP_062696342.1, WP_062698070.1, WP_062699880.1, WP_062696725.1, WP_062702997.1, WP_062697218.1, WP_062699225.1, WP_062702107.1, WP_062698270.1, WP_062702475.1, WP_062696346.1, WP_062697032.1, WP_062700950.1, WP_062701256.1, WP_062698272.1, WP_062701131.1, WP_002977212.1, WP_062702751.1, WP_062696838.1, WP_062697063.1, WP_062697010.1, WP_062703041.1, WP_062698690.1, WP_062698647.1, WP_062702658.1, WP_062700632.1, WP_062696743.1, WP_062700897.1, WP_062699494.1, WP_062699664.1, WP_062698074.1, WP_062699933.1, WP_062700981.1, WP_062697074.1, WP_062702844.1, WP_062696857.1, WP_062702439.1, WP_062698652.1, WP_062698243.1, WP_062700027.1, WP_062701856.1, WP_062698820.1, WP_062696010.1, WP_062696986.1, WP_007844215.1, WP_062697752.1, WP_062703184.1, WP_062698280.1, WP_062698341.1, WP_062698345.1, WP_062698488.1, WP_062700586.1, WP_062699498.1, WP_062699823.1, WP_062697636.1, WP_062696811.1, WP_062700666.1, WP_062698678.1, WP_062701133.1, WP_062698675.1, WP_062698944.1, WP_062698274.1, WP_062698276.1

Subsystem: Cofactor and Prosthetic Group Biosynthesis